Organism: Brassica oleracea
Source: PlantRegMap (part 2 of 2)

Genes with the motif in their promoter, continued:
LOC106318546 LOC106318629 LOC106318657 LOC106318693 LOC106318753 LOC106318756 LOC106318762 LOC106318763 LOC106318800 LOC106318806 LOC106318850 LOC106318860 LOC106318891 LOC106318899 LOC106318918 LOC106318928 LOC106318963 LOC106318987 LOC106319060 LOC106319075 LOC106319100 LOC106319148 LOC106319176 LOC106319219 LOC106319223
LOC106319235 LOC106319245 LOC106319257 LOC106319262 LOC106319268 LOC106319287 LOC106319304 LOC106319341 LOC106319347 LOC106319356 LOC106319359 LOC106319444 LOC106319446 LOC106319447 LOC106319450 LOC106319470 LOC106319471 LOC106319553 LOC106319558 LOC106319568 LOC106319649 LOC106319663 LOC106319669 LOC106319682 LOC106319700
LOC106319731 LOC106319747 LOC106319748 LOC106319759 LOC106319782 LOC106319863 LOC106319865 LOC106319868 LOC106319912 LOC106319928 LOC106319952 LOC106319965 LOC106319969 LOC106320020 LOC106320087 LOC106320101 LOC106320131 LOC106320141 LOC106320145 LOC106320168 LOC106320197 LOC106320213 LOC106320227 LOC106320276 LOC106320278
LOC106320292 LOC106320314 LOC106320363 LOC106320370 LOC106320392 LOC106320437 LOC106320453 LOC106320454 LOC106320477 LOC106320486 LOC106320488 LOC106320496 LOC106320501 LOC106320540 LOC106320562 LOC106320574 LOC106320613 LOC106320650 LOC106320660 LOC106320668 LOC106320685 LOC106320729 LOC106320734 LOC106320772 LOC106320773
LOC106320783 LOC106320853 LOC106320866 LOC106320868 LOC106320884 LOC106320910 LOC106320925 LOC106320938 LOC106320939 LOC106320949 LOC106320952 LOC106320955 LOC106320968 LOC106320978 LOC106320992 LOC106321000 LOC106321032 LOC106321101 LOC106321119 LOC106321143 LOC106321228 LOC106321241 LOC106321286 LOC106321297 LOC106321308
LOC106321350 LOC106321351 LOC106321364 LOC106321394 LOC106321406 LOC106321451 LOC106321517 LOC106321521 LOC106321635 LOC106321640 LOC106321726 LOC106321815 LOC106321854 LOC106321926 LOC106321940 LOC106322013 LOC106322043 LOC106322103 LOC106322186 LOC106322458 LOC106322469 LOC106322476 LOC106322478 LOC106322501 LOC106322511
LOC106322535 LOC106322536 LOC106322568 LOC106322579 LOC106322586 LOC106322587 LOC106322597 LOC106322674 LOC106322710 LOC106322729 LOC106322736 LOC106322739 LOC106322826 LOC106322831 LOC106322842 LOC106322849 LOC106322872 LOC106322901 LOC106322919 LOC106322941 LOC106322996 LOC106323016 LOC106323045 LOC106323051 LOC106323137
LOC106323172 LOC106323183 LOC106323211 LOC106323213 LOC106323216 LOC106323231 LOC106323268 LOC106323304 LOC106323320 LOC106323327 LOC106323343 LOC106323373 LOC106323398 LOC106323412 LOC106323436 LOC106323446 LOC106323451 LOC106323464 LOC106323487 LOC106323504 LOC106323562 LOC106323568 LOC106323673 LOC106323690 LOC106323761
LOC106323777 LOC106323804 LOC106323816 LOC106323825 LOC106323939 LOC106323947 LOC106323986 LOC106323998 LOC106324004 LOC106324027 LOC106324031 LOC106324085 LOC106324102 LOC106324152 LOC106324235 LOC106324240 LOC106324266 LOC106324294 LOC106324357 LOC106324362 LOC106324433 LOC106324440 LOC106324467 LOC106324489 LOC106324555
LOC106324560 LOC106324612 LOC106324614 LOC106324642 LOC106324646 LOC106324653 LOC106324661 LOC106324678 LOC106324704 LOC106324710 LOC106324748 LOC106324772 LOC106324777 LOC106324783 LOC106324786 LOC106324840 LOC106324842 LOC106324844 LOC106324845 LOC106324853 LOC106324857 LOC106324920 LOC106324925 LOC106324946 LOC106324965
LOC106324980 LOC106324983 LOC106324998 LOC106325017 LOC106325033 LOC106325045 LOC106325058 LOC106325088 LOC106325107 LOC106325133 LOC106325172 LOC106325180 LOC106325206 LOC106325212 LOC106325215 LOC106325224 LOC106325283 LOC106325344 LOC106325357 LOC106325367 LOC106325392 LOC106325421 LOC106325435 LOC106325438 LOC106325445
LOC106325456 LOC106325459 LOC106325479 LOC106325503 LOC106325515 LOC106325516 LOC106325523 LOC106325535 LOC106325554 LOC106325600 LOC106325629 LOC106325677 LOC106325686 LOC106325688 LOC106325746 LOC106325750 LOC106325758 LOC106325831 LOC106325837 LOC106325850 LOC106325855 LOC106325884 LOC106325890 LOC106325898 LOC106325920
LOC106325928 LOC106325931 LOC106325941 LOC106325975 LOC106325994 LOC106326005 LOC106326010 LOC106326020 LOC106326031 LOC106326037 LOC106326062 LOC106326064 LOC106326198 LOC106326228 LOC106326240 LOC106326250 LOC106326262 LOC106326271 LOC106326281 LOC106326291 LOC106326299 LOC106326314 LOC106326330 LOC106326341 LOC106326349
LOC106326402 LOC106326428 LOC106326439 LOC106326466 LOC106326476 LOC106326503 LOC106326504 LOC106326524 LOC106326526 LOC106326551 LOC106326566 LOC106326608 LOC106326609 LOC106326614 LOC106326623 LOC106326662 LOC106326728 LOC106326753 LOC106326814 LOC106326850 LOC106326858 LOC106326869 LOC106326912 LOC106326925 LOC106326958
LOC106326973 LOC106327004 LOC106327012 LOC106327026 LOC106327050 LOC106327061 LOC106327087 LOC106327100 LOC106327106 LOC106327110 LOC106327122 LOC106327165 LOC106327171 LOC106327181 LOC106327188 LOC106327222 LOC106327224 LOC106327227 LOC106327231 LOC106327239 LOC106327258 LOC106327274 LOC106327316 LOC106327394 LOC106327398
LOC106327402 LOC106327451 LOC106327453 LOC106327460 LOC106327474 LOC106327490 LOC106327500 LOC106327502 LOC106327508 LOC106327524 LOC106327526 LOC106327533 LOC106327548 LOC106327549 LOC106327550 LOC106327552 LOC106327591 LOC106327604 LOC106327607 LOC106327622 LOC106327624 LOC106327655 LOC106327670 LOC106327695 LOC106327700
LOC106327703 LOC106327708 LOC106327727 LOC106327737 LOC106327740 LOC106327768 LOC106327776 LOC106327778 LOC106327779 LOC106327799 LOC106327803 LOC106327815 LOC106327825 LOC106327835 LOC106327840 LOC106327841 LOC106327847 LOC106327850 LOC106327855 LOC106327887 LOC106327918 LOC106327951 LOC106327953 LOC106327986 LOC106328003
LOC106328004 LOC106328084 LOC106328096 LOC106328112 LOC106328144 LOC106328145 LOC106328167 LOC106328172 LOC106328175 LOC106328193 LOC106328196 LOC106328203 LOC106328228 LOC106328247 LOC106328249 LOC106328274 LOC106328297 LOC106328325 LOC106328351 LOC106328353 LOC106328362 LOC106328379 LOC106328385 LOC106328386 LOC106328391
LOC106328396 LOC106328453 LOC106328527 LOC106328535 LOC106328591 LOC106328612 LOC106328632 LOC106328666 LOC106328679 LOC106328685 LOC106328749 LOC106328757 LOC106328767 LOC106328773 LOC106328787 LOC106328805 LOC106328821 LOC106328897 LOC106328902 LOC106328930 LOC106328946 LOC106328954 LOC106328957 LOC106329009 LOC106329029
LOC106329058 LOC106329071 LOC106329073 LOC106329074 LOC106329120 LOC106329149 LOC106329154 LOC106329155 LOC106329166 LOC106329179 LOC106329198 LOC106329201 LOC106329215 LOC106329226 LOC106329236 LOC106329242 LOC106329258 LOC106329305 LOC106329329 LOC106329357 LOC106329410 LOC106329451 LOC106329465 LOC106329494 LOC106329517
LOC106329525 LOC106329536 LOC106329537 LOC106329539 LOC106329567 LOC106329611 LOC106329641 LOC106329650 LOC106329651 LOC106329652 LOC106329700 LOC106329734 LOC106329770 LOC106329831 LOC106329834 LOC106329848 LOC106329859 LOC106329890 LOC106329892 LOC106330040 LOC106330098 LOC106330112 LOC106330114 LOC106330148 LOC106330153
LOC106330171 LOC106330209 LOC106330322 LOC106330329 LOC106330355 LOC106330364 LOC106330373 LOC106330396 LOC106330433 LOC106330472 LOC106330474 LOC106330576 LOC106330596 LOC106330610 LOC106330679 LOC106330738 LOC106330816 LOC106330825 LOC106330841 LOC106330852 LOC106330874 LOC106330879 LOC106330895 LOC106330902 LOC106331026
LOC106331027 LOC106331036 LOC106331060 LOC106331108 LOC106331109 LOC106331144 LOC106331151 LOC106331157 LOC106331178 LOC106331186 LOC106331194 LOC106331267 LOC106331272 LOC106331274 LOC106331278 LOC106331289 LOC106331292 LOC106331321 LOC106331331 LOC106331353 LOC106331364 LOC106331366 LOC106331391 LOC106331399 LOC106331433
LOC106331440 LOC106331446 LOC106331483 LOC106331490 LOC106331523 LOC106331524 LOC106331529 LOC106331551 LOC106331621 LOC106331642 LOC106331650 LOC106331666 LOC106331692 LOC106331694 LOC106331711 LOC106331712 LOC106331721 LOC106331749 LOC106331750 LOC106331762 LOC106331790 LOC106331800 LOC106331816 LOC106331825 LOC106331875
LOC106331886 LOC106331935 LOC106331942 LOC106331948 LOC106331949 LOC106331979 LOC106331990 LOC106332006 LOC106332034 LOC106332039 LOC106332049 LOC106332064 LOC106332065 LOC106332092 LOC106332095 LOC106332108 LOC106332148 LOC106332155 LOC106332202 LOC106332213 LOC106332215 LOC106332217 LOC106332220 LOC106332240 LOC106332257
LOC106332279 LOC106332288 LOC106332292 LOC106332316 LOC106332342 LOC106332353 LOC106332373 LOC106332398 LOC106332442 LOC106332443 LOC106332470 LOC106332480 LOC106332483 LOC106332575 LOC106332588 LOC106332591 LOC106332617 LOC106332650 LOC106332677 LOC106332705 LOC106332729 LOC106332741 LOC106332754 LOC106332786 LOC106332798
LOC106332833 LOC106332848 LOC106332857 LOC106332928 LOC106332987 LOC106332996 LOC106333006 LOC106333011 LOC106333029 LOC106333038 LOC106333070 LOC106333090 LOC106333104 LOC106333128 LOC106333132 LOC106333137 LOC106333176 LOC106333184 LOC106333205 LOC106333215 LOC106333235 LOC106333243 LOC106333250 LOC106333253 LOC106333257
LOC106333266 LOC106333272 LOC106333277 LOC106333285 LOC106333305 LOC106333342 LOC106333344 LOC106333376 LOC106333377 LOC106333405 LOC106333442 LOC106333490 LOC106333494 LOC106333498 LOC106333499 LOC106333506 LOC106333525 LOC106333556 LOC106333586 LOC106333593 LOC106333603 LOC106333606 LOC106333644 LOC106333680 LOC106333685
LOC106333709 LOC106333732 LOC106333765 LOC106333770 LOC106333802 LOC106333831 LOC106333866 LOC106333900 LOC106333927 LOC106333978 LOC106333985 LOC106333995 LOC106334017 LOC106334041 LOC106334043 LOC106334091 LOC106334121 LOC106334143 LOC106334154 LOC106334162 LOC106334168 LOC106334185 LOC106334227 LOC106334235 LOC106334236
LOC106334243 LOC106334271 LOC106334273 LOC106334288 LOC106334305 LOC106334313 LOC106334316 LOC106334367 LOC106334406 LOC106334410 LOC106334418 LOC106334581 LOC106334627 LOC106334657 LOC106334658 LOC106334664 LOC106334670 LOC106334698 LOC106334701 LOC106334728 LOC106334758 LOC106334778 LOC106334779 LOC106334827 LOC106334907
LOC106334914 LOC106334915 LOC106334933 LOC106334959 LOC106334993 LOC106335015 LOC106335030 LOC106335044 LOC106335063 LOC106335066 LOC106335079 LOC106335092 LOC106335128 LOC106335146 LOC106335160 LOC106335161 LOC106335164 LOC106335187 LOC106335202 LOC106335233 LOC106335262 LOC106335272 LOC106335288 LOC106335313 LOC106335331
LOC106335332 LOC106335358 LOC106335363 LOC106335383 LOC106335389 LOC106335433 LOC106335441 LOC106335470 LOC106335481 LOC106335491 LOC106335513 LOC106335537 LOC106335545 LOC106335594 LOC106335615 LOC106335617 LOC106335623 LOC106335627 LOC106335636 LOC106335675 LOC106335702 LOC106335705 LOC106335711 LOC106335746 LOC106335747
LOC106335795 LOC106335846 LOC106335849 LOC106335859 LOC106335877 LOC106335890 LOC106335916 LOC106335938 LOC106335966 LOC106335988 LOC106336002 LOC106336006 LOC106336007 LOC106336014 LOC106336018 LOC106336022 LOC106336025 LOC106336026 LOC106336049 LOC106336053 LOC106336075 LOC106336111 LOC106336113 LOC106336181 LOC106336199
LOC106336207 LOC106336215 LOC106336279 LOC106336291 LOC106336296 LOC106336319 LOC106336332 LOC106336343 LOC106336366 LOC106336371 LOC106336373 LOC106336379 LOC106336382 LOC106336402 LOC106336403 LOC106336434 LOC106336436 LOC106336456 LOC106336462 LOC106336469 LOC106336478 LOC106336480 LOC106336499 LOC106336500 LOC106336513
LOC106336518 LOC106336524 LOC106336546 LOC106336563 LOC106336567 LOC106336577 LOC106336611 LOC106336627 LOC106336647 LOC106336653 LOC106336665 LOC106336690 LOC106336701 LOC106336729 LOC106336742 LOC106336749 LOC106336767 LOC106336832 LOC106336834 LOC106336876 LOC106336877 LOC106336893 LOC106336913 LOC106336916 LOC106336951
LOC106336973 LOC106336979 LOC106336997 LOC106337001 LOC106337018 LOC106337023 LOC106337026 LOC106337047 LOC106337060 LOC106337102 LOC106337115 LOC106337158 LOC106337182 LOC106337197 LOC106337200 LOC106337207 LOC106337211 LOC106337283 LOC106337285 LOC106337295 LOC106337314 LOC106337322 LOC106337359 LOC106337360 LOC106337383
LOC106337385 LOC106337471 LOC106337495 LOC106337505 LOC106337521 LOC106337557 LOC106337565 LOC106337569 LOC106337586 LOC106337589 LOC106337595 LOC106337632 LOC106337634 LOC106337643 LOC106337644 LOC106337666 LOC106337668 LOC106337696 LOC106337724 LOC106337729 LOC106337731 LOC106337744 LOC106337758 LOC106337803 LOC106337809
LOC106337847 LOC106337958 LOC106337976 LOC106337988 LOC106338065 LOC106338091 LOC106338123 LOC106338182 LOC106338289 LOC106338367 LOC106338385 LOC106338487 LOC106338546 LOC106338749 LOC106338760 LOC106338777 LOC106338793 LOC106338872 LOC106338945 LOC106338952 LOC106338956 LOC106338976 LOC106338980 LOC106338999 LOC106339010
LOC106339038 LOC106339112 LOC106339113 LOC106339156 LOC106339177 LOC106339194 LOC106339274 LOC106339278 LOC106339326 LOC106339371 LOC106339372 LOC106339378 LOC106339433 LOC106339463 LOC106339487 LOC106339493 LOC106339494 LOC106339528 LOC106339561 LOC106339581 LOC106339593 LOC106339603 LOC106339625 LOC106339631 LOC106339642
LOC106339665 LOC106339666 LOC106339676 LOC106339691 LOC106339732 LOC106339742 LOC106339765 LOC106339812 LOC106339819 LOC106339820 LOC106339831 LOC106339842 LOC106339844 LOC106339849 LOC106339856 LOC106339908 LOC106339969 LOC106339983 LOC106340000 LOC106340001 LOC106340031 LOC106340036 LOC106340064 LOC106340097 LOC106340118
LOC106340145 LOC106340146 LOC106340162 LOC106340181 LOC106340187 LOC106340241 LOC106340244 LOC106340259 LOC106340346 LOC106340351 LOC106340394 LOC106340401 LOC106340414 LOC106340441 LOC106340467 LOC106340506 LOC106340524 LOC106340531 LOC106340533 LOC106340555 LOC106340556 LOC106340606 LOC106340626 LOC106340627 LOC106340664
LOC106340666 LOC106340711 LOC106340739 LOC106340750 LOC106340765 LOC106340771 LOC106340806 LOC106340818 LOC106340859 LOC106340861 LOC106340881 LOC106340886 LOC106340906 LOC106340920 LOC106340936 LOC106340942 LOC106340964 LOC106340976 LOC106341023 LOC106341047 LOC106341053 LOC106341075 LOC106341086 LOC106341093 LOC106341112
LOC106341119 LOC106341125 LOC106341159 LOC106341205 LOC106341210 LOC106341214 LOC106341215 LOC106341225 LOC106341237 LOC106341274 LOC106341276 LOC106341314 LOC106341360 LOC106341365 LOC106341412 LOC106341445 LOC106341460 LOC106341487 LOC106341495 LOC106341609 LOC106341618 LOC106341651 LOC106341657 LOC106341663 LOC106341675
LOC106341676 LOC106341715 LOC106341728 LOC106341731 LOC106341786 LOC106341829 LOC106341851 LOC106341875 LOC106341954 LOC106341981 LOC106341984 LOC106341989 LOC106341991 LOC106341996 LOC106342048 LOC106342075 LOC106342079 LOC106342101 LOC106342114 LOC106342121 LOC106342126 LOC106342133 LOC106342136 LOC106342141 LOC106342169
LOC106342180 LOC106342201 LOC106342217 LOC106342238 LOC106342239 LOC106342247 LOC106342250 LOC106342260 LOC106342282 LOC106342286 LOC106342289 LOC106342290 LOC106342302 LOC106342306 LOC106342315 LOC106342330 LOC106342339 LOC106342391 LOC106342400 LOC106342456 LOC106342457 LOC106342464 LOC106342492 LOC106342499 LOC106342501
LOC106342525 LOC106342546 LOC106342569 LOC106342572 LOC106342579 LOC106342661 LOC106342693 LOC106342718 LOC106342725 LOC106342748 LOC106342760 LOC106342785 LOC106342788 LOC106342791 LOC106342810 LOC106342817 LOC106342845 LOC106342875 LOC106342877 LOC106342892 LOC106342908 LOC106342921 LOC106342941 LOC106342945 LOC106342968
LOC106343011 LOC106343027 LOC106343028 LOC106343037 LOC106343038 LOC106343043 LOC106343087 LOC106343115 LOC106343125 LOC106343131 LOC106343142 LOC106343165 LOC106343171 LOC106343175 LOC106343177 LOC106343228 LOC106343260 LOC106343277 LOC106343291 LOC106343294 LOC106343305 LOC106343317 LOC106343324 LOC106343334 LOC106343343
LOC106343353 LOC106343354 LOC106343388 LOC106343395 LOC106343406 LOC106343415 LOC106343435 LOC106343438 LOC106343461 LOC106343479 LOC106343487 LOC106343491 LOC106343499 LOC106343502 LOC106343514 LOC106343521 LOC106343532 LOC106343598 LOC106343605 LOC106343619 LOC106343633 LOC106343657 LOC106343669 LOC106343730 LOC106343767
LOC106343779 LOC106343787 LOC106343857 LOC106343890 LOC106343923 LOC106343927 LOC106343943 LOC106343950 LOC106343955 LOC106343966 LOC106343972 LOC106344005 LOC106344028 LOC106344035 LOC106344048 LOC106344066 LOC106344080 LOC106344096 LOC106344107 LOC106344151 LOC106344168 LOC106344246 LOC106344285 LOC106344324 LOC106344376
LOC106344398 LOC106344541 LOC106344606 LOC106344646 LOC106344663 LOC106344695 LOC106344782 LOC106344794 LOC106344818 LOC106344869 LOC106344883 LOC106344912 LOC106344985 LOC106344999 LOC106345021 LOC106345075 LOC106345092 LOC106345094 LOC106345113 LOC106345125 TRNAA-AGC TRNAA-UGC TRNAD-GUC TRNAF-GAA TRNAG-CCC
TRNAG-UCC TRNAH-GUG TRNAL-UAG TRNAM-CAU TRNAN-GUU TRNAP-AGG TRNAP-UGG TRNAQ-CUG TRNAR-ACG TRNAR-CCU TRNAS-GCU TRNAT-CGU TRNAT-UGU TRNAV-UAC

Regulon: LOC106303739 targets
